Pathway: Glycolysis / Gluconeogenesis - Piliocolobus tephrosceles (Ugandan red Colobus)
KEGG pathway pteh00010
Organism: Piliocolobus tephrosceles (Ugandan red Colobus) (Eukaryotes > Animals > Mammals > Primates)
Genes are placed on KEGG's reference pathway by orthology. The organism may not use every step.
Class: Metabolism > Carbohydrate metabolism

Glycolysis is the process of converting glucose into pyruvate and generating small amounts of ATP (energy) and NADH (reducing power). It is a central pathway that produces important precursor metabolites: six-carbon compounds of glucose-6P and fructose-6P and three-carbon compounds of glycerone-P, glyceraldehyde-3P, glycerate-3P, phosphoenolpyruvate, and pyruvate. Acetyl-CoA, another important precursor metabolite, is produced by oxidative decarboxylation of pyruvate. When the enzyme genes of this pathway are examined in completely sequenced genomes, the reaction steps of three-carbon compounds from glycerone-P to pyruvate form a conserved core module, which is found in almost all organisms and which sometimes contains operon structures in bacterial genomes. Gluconeogenesis is a synthesis pathway of glucose from noncarbohydrate precursors. It is essentially a reversal of glycolysis with minor variations of alternative paths.

Glycolysis (Embden-Meyerhof pathway), glucose => pyruvate (module M00001, complete in this genome)
1. alpha-D-Glucose => alpha-D-Glucose 6-phosphate. ATP + alpha-D-Glucose <=> ADP + alpha-D-Glucose 6-phosphate (R01786, EC 2.7.1.1, 2.7.1.2). Catalysed by hexokinase: HK3 (111521608), HK2 (111523396), HKDC1 (111537778), HK1 (111537910); glucokinase: GCK (111552288). Alternatively: alpha-D-Glucose + ADP <=> alpha-D-Glucose 6-phosphate + AMP (R09085, EC 2.7.1.147). Catalysed by ADP-dependent glucokinase: ADPGK (111526986).
2. alpha-D-Glucose 6-phosphate <=> D-Fructose 6-phosphate (R13199, EC 5.3.1.9). Catalysed by glucose-6-phosphate isomerase: GPI (111553900).
3. D-Fructose 6-phosphate => D-Fructose 1,6-bisphosphate. ATP + D-Fructose 6-phosphate <=> ADP + D-Fructose 1,6-bisphosphate (R00756, EC 2.7.1.11). Catalysed by 6-phosphofructokinase 1: PFKP (111527004), PFKL (111527319), PFKM (111555286).
4. D-Fructose 1,6-bisphosphate <=> Glycerone phosphate + D-Glyceraldehyde 3-phosphate (R01068, EC 4.1.2.13). Catalysed by fructose-bisphosphate aldolase, class I: ALDOC (111520813), 111535523, ALDOB (111536264), 113224763.
5. Glycerone phosphate <=> D-Glyceraldehyde 3-phosphate. D-Glyceraldehyde 3-phosphate <=> Glycerone phosphate (R01015, EC 5.3.1.1). Catalysed by triosephosphate isomerase (TIM): TPI1 (111555920).
6. D-Glyceraldehyde 3-phosphate <=> 3-Phospho-D-glyceroyl phosphate. D-Glyceraldehyde 3-phosphate + Orthophosphate + NAD+ <=> 3-Phospho-D-glyceroyl phosphate + NADH + H+ (R01061, EC 1.2.1.12). Catalysed by glyceraldehyde 3-phosphate dehydrogenase (phosphorylating): 111542161, GAPDH (111555891); glyceraldehyde-3-phosphate dehydrogenase (phosphorylating), spermatogenic: GAPDHS (111529953).
7. 3-Phospho-D-glyceroyl phosphate <=> 3-Phospho-D-glycerate. ATP + 3-Phospho-D-glycerate <=> ADP + 3-Phospho-D-glyceroyl phosphate (R01512, EC 2.7.2.3). Catalysed by phosphoglycerate kinase: PGK1 (111536062), PGK2 (111543127).
8. 3-Phospho-D-glycerate <=> 2-Phospho-D-glycerate. 2-Phospho-D-glycerate <=> 3-Phospho-D-glycerate (R01518, EC 5.4.2.11). Catalysed by 2,3-bisphosphoglycerate-dependent phosphoglycerate mutase: 111525727, 111536396, 111536793, PGAM1 (111538757), 111541598, 111548475, PGAM2 (111552306); bisphosphoglycerate/phosphoglycerate mutase: BPGM (111524783).
9. 2-Phospho-D-glycerate <=> Phosphoenolpyruvate. 2-Phospho-D-glycerate <=> Phosphoenolpyruvate + H2O (R00658, EC 4.2.1.11). Catalysed by enolase 1/2/3: ENO3 (111521345), ENO1 (111544635), ENO2 (111555915); enolase 4: ENO4 (111550749).
10. Phosphoenolpyruvate => Pyruvate. ATP + Pyruvate <=> ADP + Phosphoenolpyruvate (R00200, EC 2.7.1.40). Catalysed by pyruvate kinase: PKM (111548313); pyruvate kinase isozymes R/L: PKLR (111543761).

Gluconeogenesis, oxaloacetate => fructose-6P (module M00003, complete in this genome)
1. Oxaloacetate => Phosphoenolpyruvate. GTP + Oxaloacetate <=> GDP + Phosphoenolpyruvate + CO2 (R00431, EC 4.1.1.32). Catalysed by phosphoenolpyruvate carboxykinase (GTP): PCK2 (111552909), PCK1 (111555669). Alternatively: ITP + Oxaloacetate <=> IDP + Phosphoenolpyruvate + CO2 (R00726, EC 4.1.1.32). Catalysed by phosphoenolpyruvate carboxykinase (GTP): PCK2, PCK1.
2. Phosphoenolpyruvate <=> 2-Phospho-D-glycerate. Reaction R00658 (ENO3, ENO1, ENO2, ENO4), as in step 9 of module M00001.
3. 2-Phospho-D-glycerate <=> 3-Phospho-D-glycerate. Reaction R01518 (111525727, 111536396, 111536793, PGAM1, 111541598, 111548475, PGAM2, BPGM), as in step 8 of module M00001.
4. 3-Phospho-D-glycerate <=> 3-Phospho-D-glyceroyl phosphate. Reaction R01512 (PGK1, PGK2), as in step 7 of module M00001.
5. 3-Phospho-D-glyceroyl phosphate <=> D-Glyceraldehyde 3-phosphate. Reaction R01061 (111542161, GAPDH, GAPDHS), as in step 6 of module M00001.
6. D-Glyceraldehyde 3-phosphate <=> Glycerone phosphate. Reaction R01015 (TPI1), as in step 5 of module M00001.
7. Glycerone phosphate + D-Glyceraldehyde 3-phosphate <=> D-Fructose 1,6-bisphosphate. Reaction R01068 (ALDOC, 111535523, ALDOB, 113224763), as in step 4 of module M00001.
8. D-Fructose 1,6-bisphosphate => D-Fructose 6-phosphate. D-Fructose 1,6-bisphosphate + H2O <=> D-Fructose 6-phosphate + Orthophosphate (R00762, EC 3.1.3.11). Catalysed by fructose-1,6-bisphosphatase I: FBP2 (111521689), FBP1 (111521703).

Pyruvate oxidation, pyruvate => acetyl-CoA (module M00307, complete in this genome)
1. Pyruvate + Thiamin diphosphate => 2-(alpha-Hydroxyethyl)thiamine diphosphate. Pyruvate + Thiamin diphosphate <=> 2-(alpha-Hydroxyethyl)thiamine diphosphate + CO2 (R00014, EC 1.2.4.1). Catalysed by pyruvate dehydrogenase E1 component subunit alpha: PDHA2 (111527142), 111531707, 111533570; pyruvate dehydrogenase E1 component subunit beta: PDHB (111534045).
2. 2-(alpha-Hydroxyethyl)thiamine diphosphate + Enzyme N6-(lipoyl)lysine <=> [Dihydrolipoyllysine-residue acetyltransferase] S-acetyldihydrolipoyllysine + Thiamin diphosphate (R03270, EC 1.2.4.1). Catalysed by pyruvate dehydrogenase E1 component subunit alpha: PDHA2, 111531707, 111533570; pyruvate dehydrogenase E1 component subunit beta: PDHB.
3. [Dihydrolipoyllysine-residue acetyltransferase] S-acetyldihydrolipoyllysine <=> Acetyl-CoA + Enzyme N6-(dihydrolipoyl)lysine. Acetyl-CoA + Enzyme N6-(dihydrolipoyl)lysine <=> CoA + [Dihydrolipoyllysine-residue acetyltransferase] S-acetyldihydrolipoyllysine (R02569, EC 2.3.1.12). Catalysed by pyruvate dehydrogenase E2 component (dihydrolipoyllysine-residue acetyltransferase): DLAT (111540130).
Alternative to steps 1-3: Pyruvate => Acetyl-CoA. Pyruvate + CoA + NAD+ <=> Acetyl-CoA + CO2 + NADH + H+ (R00209, EC 1.2.1.104). Catalysed by pyruvate dehydrogenase E1 component subunit alpha: PDHA2, 111531707, 111533570; pyruvate dehydrogenase E1 component subunit beta: PDHB; dihydrolipoyl dehydrogenase: DLD (111520374); pyruvate dehydrogenase E2 component (dihydrolipoyllysine-residue acetyltransferase): DLAT.
4. Enzyme N6-(dihydrolipoyl)lysine <=> Enzyme N6-(lipoyl)lysine. Enzyme N6-(dihydrolipoyl)lysine + NAD+ <=> Enzyme N6-(lipoyl)lysine + NADH + H+ (R07618, EC 1.8.1.4). Catalysed by dihydrolipoyl dehydrogenase: DLD.

Further reactions
alpha-D-Glucose <=> beta-D-Glucose (R01602, EC 5.1.3.3). Catalysed by aldose 1-epimerase: GALM (111545364).
beta-D-Glucose => beta-D-Glucose 6-phosphate. ATP + beta-D-Glucose <=> ADP + beta-D-Glucose 6-phosphate (R01600, EC 2.7.1.1, 2.7.1.2). Catalysed by hexokinase: HK3, HK2, HKDC1, HK1; glucokinase: GCK.
beta-D-Glucose <=> beta-D-Glucose 6-phosphate. beta-D-Glucose + ADP <=> beta-D-Glucose 6-phosphate + AMP (R09086, EC 2.7.1.147). Catalysed by ADP-dependent glucokinase: ADPGK.
alpha-D-Glucose 6-phosphate => alpha-D-Glucose. alpha-D-Glucose 6-phosphate + H2O <=> alpha-D-Glucose + Orthophosphate (R01788, EC 3.1.3.9). Catalysed by glucose-6-phosphatase: G6PC2 (111524520), G6PC3 (111525832), G6PC1 (111537261).
alpha-D-Glucose 6-phosphate <=> beta-D-Glucose 6-phosphate (R02739, EC 5.3.1.9). Catalysed by glucose-6-phosphate isomerase: GPI.
alpha-D-Glucose 6-phosphate <=> beta-D-Fructose 6-phosphate (R02740, EC 5.3.1.9). Catalysed by glucose-6-phosphate isomerase: GPI.
3-Phospho-D-glyceroyl phosphate <=> 2,3-Bisphospho-D-glycerate (R01662, EC 5.4.2.4). Catalysed by bisphosphoglycerate/phosphoglycerate mutase: BPGM.
2,3-Bisphospho-D-glycerate <=> 3-Phospho-D-glycerate. 2,3-Bisphospho-D-glycerate + Protein histidine <=> 3-Phospho-D-glycerate + Protein N(tau)-phospho-L-histidine (R01516, EC 5.4.2.11). Catalysed by bisphosphoglycerate/phosphoglycerate mutase: BPGM.
2,3-Bisphospho-D-glycerate => 2-Phospho-D-glycerate. 2,3-Bisphospho-D-glycerate + H2O <=> 2-Phospho-D-glycerate + Orthophosphate (R09532, EC 3.1.3.80). Catalysed by multiple inositol-polyphosphate phosphatase / 2,3-bisphosphoglycerate 3-phosphatase: MINPP1 (111551309).
Acetate => Acetyl-CoA. ATP + Acetate + CoA <=> AMP + Diphosphate + Acetyl-CoA (R00235, EC 6.2.1.1). Catalysed by acetyl-CoA synthetase: ACSS1 (111527248), ACSS2 (111548169).
Acetaldehyde <=> Acetate. Acetaldehyde + NAD+ + H2O <=> Acetate + NADH + H+ (R00710, EC 1.2.1.3). Catalysed by aldehyde dehydrogenase (NAD+): ALDH3A2 (111528834), ALDH1B1 (111534992), ALDH2 (111537053); aldehyde dehydrogenase family 9 member A1: ALDH9A1 (111539280); aldehyde dehydrogenase family 7 member A1: ALDH7A1 (111529996).
Acetaldehyde <=> Acetate. Acetaldehyde + NADP+ + H2O <=> Acetate + NADPH + H+ (R00711, EC 1.2.1.5). Catalysed by aldehyde dehydrogenase (NAD(P)+): ALDH3B2 (111522439), ALDH3B1 (111522453), ALDH3A1 (111528836).
(S)-Lactate <=> Pyruvate. (S)-Lactate + NAD+ <=> Pyruvate + NADH + H+ (R00703, EC 1.1.1.27). Catalysed by L-lactate dehydrogenase: 111524323, 111525097, LDHA (111534913), LDHB (111540640), LDHAL6B (111553705), LDHAL6A (111555090), LDHC (111555091).
Ethanol <=> Acetaldehyde. Ethanol + NADP+ <=> Acetaldehyde + NADPH + H+ (R00746, EC 1.1.1.2). Catalysed by alcohol dehydrogenase (NADP+): AKR1A1 (111548764).
Ethanol <=> Acetaldehyde. Ethanol + NAD+ <=> Acetaldehyde + NADH + H+ (R00754, EC 1.1.1.1). Catalysed by S-(hydroxymethyl)glutathione dehydrogenase / alcohol dehydrogenase: ADH5 (111525499); alcohol dehydrogenase 1/7: 111525512, 111534960, ADH7 (111547956), 111547998, 113223322, 113223323, 113223324; alcohol dehydrogenase 6: ADH6 (111525514); alcohol dehydrogenase 4: ADH4 (111525498).
D-Glucose 1-phosphate <=> alpha-D-Glucose 6-phosphate (R00959, EC 5.4.2.2). Catalysed by phosphoglucomutase: PGM1 (111541435); phosphoglucomutase / phosphopentomutase: PGM2 (111550857).

Modules complete in this genome
Glycolysis, core module involving three-carbon compounds (M00002)
Gluconeogenesis, oxaloacetate => fructose-6P (M00003)
Glycolysis (Embden-Meyerhof pathway), glucose => pyruvate (M00001)
Pyruvate oxidation, pyruvate => acetyl-CoA (M00307)
